Circadian rhythm - fly - Triplophysa dalaica
KEGG pathway tdw04711
Organism: Triplophysa dalaica (Eukaryotes > Animals > Fishes > Cypriniformes)
Derived from the reference map by orthology, which does not show that the pathway is active here.
Class: Organismal Systems > Environmental adaptation

Circadian rhythm is an internal biological clock, which enables to sustain an approximately 24-hour rhythm in the absence of environmental cues. In the fruit fly Drosophila melanogaster, seven genes that contribute to the central clock function are known: period (per), timeless (tim), Clock (Clk), cycle (cyc), vrille (vri), double-time (dbt), and shaggy (sgg). The core of the circadian clock consists of molecular feedback loops where per and tim gene products (PER and TIM proteins) eventually turn off their own transcription. The CLK/CYC heterodimer activates transcription of per and tim genes, while the PER and TIM repressor proteins accumulate in the cytoplasm. After nuclear entry of PER and TIM, transcription is inhibited by direct binding of the PER/TIM heterodimer to the CLK/CYC heterodimer. This shutoff lasts until the PER and TIM proteins are degraded allowing a new round of transcription to occur.

## Interactions and regulation (reference wiring, genes placed by orthology)
csnk1e phosphorylates per2/130428570 [PER2].
per2/130428570 [PER2] activates the complex of csnk1e + per2/130428570 [PER2].
The complex of csnk1e + per2/130428570 [PER2] changes state to the complex of csnk1e + per2/130428570 [PER2].
The complex of csnk1e + per2/130428570 [PER2] changes state to the complex of csnk1e + per2/130428570 [PER2].
The complex of csnk1e + per2/130428570 [PER2] inhibits the complex of bmal1a/bmal1b + clocka/clockb.
The complex of bmal1a/bmal1b + clocka/clockb induces expression of per2/130428570 [PER2] and dbpa group (dbpa, hlfa, dbpb, hlfb).
dbpa group induces expression of clocka/clockb and bmal1a/bmal1b.
The complex of lsm12a/lsm12b + atxn2/atxn2l indirectly activates per2/130428570 [PER2].

## Genes
clocka (130434071): circadian locomoter output cycles protein kaput [K02223; EC 2.3.1.48]
clockb (130440088): clock circadian regulator b isoform X1 [K02223; EC 2.3.1.48]
bmal1a (130414321): basic helix-loop-helix ARNT like 1a [K02296]
bmal1b (130425193): basic helix-loop-helix ARNT like 1b isoform X1 [K02296]
per2 (130417615): period circadian protein 2 [K02633]
130428570: period circadian protein 2 [K02633]
gsk3bb (130407879): glycogen synthase kinase 3 beta, genome duplicate b [K03083; EC 2.7.11.26]
gsk3ba (130427796): glycogen synthase kinase-3 beta isoform X1 [K03083; EC 2.7.11.26]
csnk1e (130439369): casein kinase I [K08960; EC 2.7.11.1]
dbpa (130415814): D site albumin promoter binding protein a [K09057]
hlfa (130426064): HLF transcription factor, PAR bZIP family member a [K09057]
dbpb (130433500): D site albumin promoter binding protein b [K09057]
hlfb (130438989): LOW QUALITY PROTEIN: HLF transcription factor, PAR bZIP family member b [K09057]
atxn2 (130418973): ataxin-2 [K23625]
atxn2l (130425577): ataxin-2 [K23625]
lsm12a (130425492): protein LSM12 [K23643]
lsm12b (130439373): protein LSM12 [K23643]
